L-serine biosynthesis in Dokdonella fugitiva

Class: Amino-acid biosynthesis. Proteins placed by automatic annotation (unreviewed entries).

Sub-pathway: L-serine from 3-phospho-D-glycerate
Step 1 of 3: phosphoglycerate dehydrogenase (EC 1.1.1.95); 2-oxoglutarate reductase (EC 1.1.1.399). Genes: EV148_10464 (A0A4R2I8L0), FHW12_000477 (A0A839EV49)
  (2R)-3-phosphoglycerate + NAD(+) = 3-phosphooxypyruvate + NADH + H(+) [RHEA:12641]
  (R)-2-hydroxyglutarate + NAD(+) = 2-oxoglutarate + NADH + H(+) [RHEA:49612]
Step 2 of 3: phosphoserine transaminase (EC 2.6.1.52). Genes: serC (EV148_10465, A0A4R2I8M4), serC (FHW12_000478, A0A839EPP5)
  O-phospho-L-serine + 2-oxoglutarate = 3-phosphooxypyruvate + L-glutamate [RHEA:14329]
  4-(phosphooxy)-L-threonine + 2-oxoglutarate = (R)-3-hydroxy-2-oxo-4-phosphooxybutanoate + L-glutamate [RHEA:16573]
